Pathway: Styrene degradation - Thermobifida fusca
KEGG pathway tfu00643
Organism: Thermobifida fusca (Prokaryotes > Bacteria > Actinomycetota > Thermobifida)
Genes are placed on KEGG's reference pathway by orthology. The organism may not use every step.
Class: Metabolism > Xenobiotics biodegradation and metabolism

[Reactions]
  Acrylamide => Acrylic acid. Acrylic acid + Ammonia <=> Acrylamide + H2O (R05551, EC 3.5.1.4). Catalysed by amidase: Tfu_1572, Tfu_2207.
  2-Phenylacetamide => Phenylacetic acid. 2-Phenylacetamide + H2O <=> Phenylacetic acid + Ammonia (R02540, EC 3.5.1.4). Catalysed by amidase: Tfu_1572, Tfu_2207.
